L-arginine biosynthesis in Corallococcus exercitus

Class: Amino-acid biosynthesis. Proteins placed by automatic annotation (unreviewed entries).

Sub-pathway: N(2)-acetyl-L-ornithine from L-glutamate
Step 2 of 4: acetylglutamate kinase (EC 2.7.2.8). Genes: argB (HMI49_26835, A0A3A8IMH8)
  N-acetyl-L-glutamate + ATP = N-acetyl-L-glutamyl 5-phosphate + ADP [RHEA:14629]
Step 3 of 4: N-acetyl-gamma-glutamyl-phosphate reductase (EC 1.2.1.38). Genes: argC (HMI49_10180, A0A7Y4KGU0), argC (HMI49_26860, A0A7Y4NV04)
  N-acetyl-L-glutamate 5-semialdehyde + phosphate + NADP(+) = N-acetyl-L-glutamyl 5-phosphate + NADPH + H(+) [RHEA:21588]
Step 4 of 4: acetylornithine transaminase (EC 2.6.1.11). Genes: argD (HMI49_12775, A0A7Y4KHU1)
  N(2)-acetyl-L-ornithine + 2-oxoglutarate = N-acetyl-L-glutamate 5-semialdehyde + L-glutamate [RHEA:18049]

Sub-pathway: carbamoyl phosphate from bicarbonate
Step 1 of 1: carbamoyl-phosphate synthase (glutamine-hydrolyzing) (EC 6.3.5.5). Genes: carA (HMI49_22720, A0A3A8HPX0)
  hydrogencarbonate + L-glutamine + 2 ATP + H2O = carbamoyl phosphate + L-glutamate + 2 ADP + phosphate + 2 H(+) [RHEA:18633]
  L-glutamine + H2O = L-glutamate + NH4(+) [RHEA:15889]
Step 1 of 1: carbamoyl-phosphate synthase (glutamine-hydrolyzing) (EC 6.3.5.5); carbamoyl-phosphate synthase (ammonia) (EC 6.3.4.16). Genes: carB (HMI49_14800, A0A7Y4KIK1)
  hydrogencarbonate + L-glutamine + 2 ATP + H2O = carbamoyl phosphate + L-glutamate + 2 ADP + phosphate + 2 H(+) [RHEA:18633]
  hydrogencarbonate + NH4(+) + 2 ATP = carbamoyl phosphate + 2 ADP + phosphate + 2 H(+) [RHEA:18029]

Sub-pathway: L-arginine from L-ornithine and carbamoyl phosphate
Step 3 of 3: argininosuccinate lyase (EC 4.3.2.1). Genes: argH (HMI49_26845, A0A7Y4NTF6)
  2-(N(omega)-L-arginino)succinate = fumarate + L-arginine [RHEA:24020]

Not placed at a step:
Member: N-succinylornithine carbamoyltransferase (EC 2.1.3.11). Genes: argF' (HMI49_26830, A0A3A8IFC3)
  N(2)-succinyl-L-ornithine + carbamoyl phosphate = N(2)-succinyl-L-citrulline + phosphate + H(+) [RHEA:25884]
Other members. Genes: argR (HMI49_26825, A0A3A8I614), argG (HMI49_26850, A0A7Y4NUG0)
